Biotin biosynthesis in Halalkalicoccus jeotgali B3

Genome GCF_000196895.1 (Euryarchaeota); 4 of 8 orthologous groups present.

- UbiE, Ubiquinone/menaquinone biosynthesis C-methylase UbiE/MenG (COG2226): HACJB3_RS00640 (WP_008419007.1, 226 aa), HACJB3_RS00925 (WP_238532780.1, 184 aa), HACJB3_RS01845 (WP_008418528.1, 206 aa), HACJB3_RS02150 (WP_008418420.1, 199 aa), HACJB3_RS04575 (WP_008414420.1, 249 aa), HACJB3_RS06570 (WP_008415021.1, 264 aa), HACJB3_RS07730 (WP_008417633.1, 204 aa), HACJB3_RS10405 (WP_008416940.1, 185 aa), HACJB3_RS10695 (WP_008416856.1, 211 aa), HACJB3_RS12305 (WP_008415821.1, 265 aa), HACJB3_RS12540 (WP_008415900.1, 216 aa), HACJB3_RS13145 (WP_008416082.1, 204 aa), HACJB3_RS13760 (WP_008416281.1, 235 aa), HACJB3_RS14790 (WP_013199549.1, 219 aa), HACJB3_RS14845 (WP_013199556.1, 289 aa), HACJB3_RS15835 (WP_238532914.1, 132 aa)
- CypX, Cytochrome P450 (COG2124; EC 1.14.14.46): HACJB3_RS00600 (WP_008419022.1, 407 aa), HACJB3_RS02520 (WP_008418284.1, 432 aa), HACJB3_RS17800 (WP_049934761.1, 441 aa)
- BioA, Adenosylmethionine-8-amino-7-oxononanoate aminotransferase (COG0161; EC 2.6.1.62): HACJB3_RS14235 (WP_238532772.1, 433 aa)
- BirA2, Biotin-protein ligase (COG0340; EC 6.3.4.15): HACJB3_RS06715 (WP_008415067.1, 307 aa)
Not found in this genome: BioW (COG1424), BioF (COG0156), BioD (COG0132), BioB (COG0502)
